Coenzyme metabolism > coenzyme A synthesis > dephospho-coenzyme A kinase
Arabidopsis thaliana, MapMan bin assignment (Mercator4 X4, Ensembl Plants 39)

Identifier: 7.4.6
Parent bin: Coenzyme metabolism > coenzyme A synthesis

Genes assigned to this bin (1):
- ATCOAE (dephospho-CoA kinase family)
